Organism: Streptococcus merionis. Proteins placed by automatic annotation (unreviewed entries).

Sub-pathway: UDP-N-acetyl-alpha-D-glucosamine from N-acetyl-alpha-D-glucosamine 1-phosphate
Step 1 of 1: UDP-N-acetylglucosamine diphosphorylase (EC 2.7.7.23); glucosamine-1-phosphate N-acetyltransferase (EC 2.3.1.157). Genes: glmU (SAMEA4412692_00284, A0A239SMC0)
  N-acetyl-alpha-D-glucosamine 1-phosphate + UTP + H(+) = UDP-N-acetyl-alpha-D-glucosamine + diphosphate [RHEA:13509]
  alpha-D-glucosamine 1-phosphate + acetyl-CoA = N-acetyl-alpha-D-glucosamine 1-phosphate + CoA + H(+) [RHEA:13725]

Pathway: UDP-N-acetyl-alpha-D-glucosamine biosynthesis (nucleotide-sugar biosynthesis) in Streptococcus merionis.
